Pyruvate metabolism - Advenella mimigardefordensis
KEGG pathway amim00620
Organism: Advenella mimigardefordensis (Prokaryotes > Bacteria > Betaproteobacteria > Advenella)
Genes are placed on KEGG's reference pathway by orthology. The organism may not use every step.
Class: Metabolism > Carbohydrate metabolism

[Pyruvate oxidation, pyruvate => acetyl-CoA (module M00307, complete in this genome)]
1. Pyruvate + Thiamin diphosphate => 2-(alpha-Hydroxyethyl)thiamine diphosphate. Pyruvate + Thiamin diphosphate <=> 2-(alpha-Hydroxyethyl)thiamine diphosphate + CO2 (R00014, EC 1.2.4.1). Catalysed by pyruvate dehydrogenase E1 component: pdhA (MIM_c19200).
2. 2-(alpha-Hydroxyethyl)thiamine diphosphate + Enzyme N6-(lipoyl)lysine <=> [Dihydrolipoyllysine-residue acetyltransferase] S-acetyldihydrolipoyllysine + Thiamin diphosphate (R03270, EC 1.2.4.1). Catalysed by pyruvate dehydrogenase E1 component: pdhA.
3. [Dihydrolipoyllysine-residue acetyltransferase] S-acetyldihydrolipoyllysine <=> Acetyl-CoA + Enzyme N6-(dihydrolipoyl)lysine. Acetyl-CoA + Enzyme N6-(dihydrolipoyl)lysine <=> CoA + [Dihydrolipoyllysine-residue acetyltransferase] S-acetyldihydrolipoyllysine (R02569, EC 2.3.1.12). Catalysed by pyruvate dehydrogenase E2 component (dihydrolipoyllysine-residue acetyltransferase): pdhB (MIM_c19210).
* Alternative to steps 1-3: Pyruvate => Acetyl-CoA. Pyruvate + CoA + NAD+ <=> Acetyl-CoA + CO2 + NADH + H+ (R00209, EC 1.2.1.104). Catalysed by pyruvate dehydrogenase E1 component: pdhA; dihydrolipoyl dehydrogenase: MIM_c03800, lpdA (MIM_c19220), odhL (MIM_c13350); pyruvate dehydrogenase E2 component (dihydrolipoyllysine-residue acetyltransferase): pdhB.
4. Enzyme N6-(dihydrolipoyl)lysine <=> Enzyme N6-(lipoyl)lysine. Enzyme N6-(dihydrolipoyl)lysine + NAD+ <=> Enzyme N6-(lipoyl)lysine + NADH + H+ (R07618, EC 1.8.1.4). Catalysed by dihydrolipoyl dehydrogenase: MIM_c03800, lpdA, odhL.

[CAM (Crassulacean acid metabolism), dark (module M00168, complete in this genome)]
1. Phosphoenolpyruvate + CO2 => Oxaloacetate. Orthophosphate + Oxaloacetate <=> H2O + Phosphoenolpyruvate + CO2 (R00345, EC 4.1.1.31). Catalysed by phosphoenolpyruvate carboxylase: ppc (MIM_c09360).
2. Oxaloacetate <=> (S)-Malate. (S)-Malate + NAD+ <=> Oxaloacetate + NADH + H+ (R00342, EC 1.1.1.37). Catalysed by malate dehydrogenase: mdh2 (MIM_c13210).

[Further reactions]
* (S)-Malate <=> Pyruvate + CO2. (S)-Malate + NADP+ <=> Pyruvate + CO2 + NADPH + H+ (R00216, EC 1.1.1.40). Catalysed by malate dehydrogenase (oxaloacetate-decarboxylating)(NADP+): maeB1 (MIM_c13320), maeB2 (MIM_c37310).
* Acetyl-CoA <=> Acetyl phosphate. Acetyl-CoA + Orthophosphate <=> CoA + Acetyl phosphate (R00230, EC 2.3.1.8). Catalysed by phosphate acetyltransferase: pta (MIM_c36580).
* Pyruvate <=> Phosphoenolpyruvate. ATP + Pyruvate + H2O <=> AMP + Phosphoenolpyruvate + Orthophosphate (R00199, EC 2.7.9.2). Catalysed by pyruvate, water dikinase: ppsA (MIM_c19510).
* Phosphoenolpyruvate => Pyruvate. ATP + Pyruvate <=> ADP + Phosphoenolpyruvate (R00200, EC 2.7.1.40). Catalysed by pyruvate kinase: pykA (MIM_c26660).
* Acetate <=> Acetyl-CoA. ATP + Acetate + CoA <=> ADP + Acetyl-CoA + Orthophosphate (R00229, EC 6.2.1.13). Catalysed by acetate---CoA ligase (ADP-forming): MIM_c41110, MIM_c12700, MIM_c38350, MIM_c24820.
* Acetate <=> Acetyl adenylate. ATP + Acetate <=> Diphosphate + Acetyl adenylate (R00316, EC 6.2.1.1). Catalysed by acetyl-CoA synthetase: MIM_c14630, MIM_c38630, acsA (MIM_c23610).
* Acetyl adenylate <=> Acetyl-CoA. Acetyl adenylate + CoA <=> AMP + Acetyl-CoA (R00236, EC 6.2.1.1). Catalysed by acetyl-CoA synthetase: MIM_c14630, MIM_c38630, acsA.
* Acetyl-CoA => Acetoacetyl-CoA. 2 Acetyl-CoA <=> CoA + Acetoacetyl-CoA (R00238, EC 2.3.1.16, 2.3.1.9). Catalysed by acetyl-CoA C-acetyltransferase: MIM_c03290, fadA (MIM_c12060), MIM_c01030, MIM_c25000, fadI (MIM_c23660), MIM_c22400, phaA (MIM_c21300).
* Acetyl-CoA => (S)-Malate. (S)-Malate + CoA <=> Acetyl-CoA + H2O + Glyoxylate (R00472, EC 2.3.3.9). Catalysed by malate synthase: glcB (MIM_c02890).
* Acetyl-CoA => Malonyl-CoA. ATP + Acetyl-CoA + HCO3- <=> ADP + Orthophosphate + Malonyl-CoA (R00742, EC 6.4.1.2). Catalysed by acetyl-CoA carboxylase, biotin carboxylase subunit: accC (MIM_c29420); acetyl-CoA carboxylase carboxyl transferase subunit alpha: accA (MIM_c12600); acetyl-CoA carboxylase carboxyl transferase subunit beta: accD (MIM_c24080); acetyl-CoA carboxylase biotin carboxyl carrier protein: accB (MIM_c29430).
* Acetyl-CoA => alpha-Isopropylmalate. alpha-Isopropylmalate + CoA <=> Acetyl-CoA + 3-Methyl-2-oxobutanoic acid + H2O (R01213, EC 2.3.3.13). Catalysed by 2-isopropylmalate synthase: leuA (MIM_c03560).
* (R)-Lactate => Pyruvate. (R)-Lactate + 2 Ferricytochrome c <=> Pyruvate + 2 Ferrocytochrome c + 2 H+ (R00197, EC 1.1.2.4). Catalysed by D-lactate dehydrogenase (cytochrome): MIM_c39580, MIM_c39410.
* Phosphoenolpyruvate => Pyruvate. Nucleoside triphosphate + Pyruvate <=> NDP + Phosphoenolpyruvate (R02320, EC 2.7.1.40). Catalysed by pyruvate kinase: pykA.
* Oxaloacetate <=> Phosphoenolpyruvate. GTP + Oxaloacetate <=> GDP + Phosphoenolpyruvate + CO2 (R00431, EC 4.1.1.32). Catalysed by phosphoenolpyruvate carboxykinase (GTP): pckG (MIM_c36500).
* Oxaloacetate <=> Phosphoenolpyruvate. ITP + Oxaloacetate <=> IDP + Phosphoenolpyruvate + CO2 (R00726, EC 4.1.1.32). Catalysed by phosphoenolpyruvate carboxykinase (GTP): pckG.
* (S)-Malate <=> Fumarate. (S)-Malate <=> Fumarate + H2O (R01082, EC 4.2.1.2). Catalysed by fumarate hydratase, class I: MIM_c26580; fumarate hydratase, class II: fumC (MIM_c40210).
* (S)-Lactate => Pyruvate. (S)-Lactate + 2 Ferricytochrome c <=> Pyruvate + 2 Ferrocytochrome c + 2 H+ (R00196, EC 1.1.2.3). Catalysed by L-lactate dehydrogenase (cytochrome): MIM_c19760, MIM_c25220, lldD (MIM_c21780).
* (S)-Lactate <=> Pyruvate. (S)-Lactate + NAD+ <=> Pyruvate + NADH + H+ (R00703, EC 1.1.1.27). Catalysed by L-lactate dehydrogenase: ldh (MIM_c28780).
* Ethanol <=> Acetaldehyde. Ethanol + NADP+ <=> Acetaldehyde + NADPH + H+ (R00746, EC 1.1.1.2). Catalysed by alcohol dehydrogenase (NADP+): MIM_c31180.
* Acetaldehyde <=> Acetate. Acetaldehyde + NAD+ + H2O <=> Acetate + NADH + H+ (R00710, EC 1.2.1.3). Catalysed by aldehyde dehydrogenase (NAD+): MIM_c09940, MIM_c35570, MIM_c39740, MIM_c20500, MIM_c13970, MIM_c17630, MIM_c24840.
* Acetaldehyde <=> Acetate. Acetaldehyde + NADP+ + H2O <=> Acetate + NADPH + H+ (R00711, EC 1.2.1.-). Catalysed by aldehyde dehydrogenase: acoD (MIM_c02280).
* Ethanol <=> Acetaldehyde. Ethanol + NAD+ <=> Acetaldehyde + NADH + H+ (R00754, EC 1.1.1.1). Catalysed by S-(hydroxymethyl)glutathione dehydrogenase / alcohol dehydrogenase: frmA (MIM_c29020), MIM_c14310; alcohol dehydrogenase, propanol-preferring: MIM_c16610.
* (R)-Lactaldehyde <=> Methylglyoxal. (R)-Lactaldehyde + NAD+ <=> Methylglyoxal + NADH + H+ (R02527, EC 1.1.1.79). Catalysed by glyoxylate/hydroxypyruvate reductase: MIM_c27470.
* (R)-S-Lactoylglutathione <=> Methylglyoxal. (R)-S-Lactoylglutathione <=> Glutathione + Methylglyoxal (R02530, EC 4.4.1.5). Catalysed by lactoylglutathione lyase: gloA (MIM_c26650), MIM_c40000.
* Ethanol <=> Acetaldehyde. Ethanol + 2 Ferricytochrome c <=> 2 Ferrocytochrome c + Acetaldehyde + 2 H+ (R05198, EC 1.1.2.8). Catalysed by alcohol dehydrogenase (cytochrome c): MIM_c11110.
* Ethanol => Acetaldehyde. Ethanol + Ubiquinone <=> Acetaldehyde + Ubiquinol (R09479, EC 1.1.5.5). Catalysed by alcohol dehydrogenase (quinone), cytochrome c subunit: adhB (MIM_c15380).

[Compounds on the reference map, across all species]
Pyruvate; Acetyl-CoA; Acetate; Oxaloacetate; Succinate; Formate; Thiamin diphosphate; Phosphoenolpyruvate; Malonyl-CoA; Acetaldehyde; Fumarate; (S)-Malate; (S)-Lactate; Acetyl phosphate; (R)-Lactate; Acetoacetyl-CoA; (S)-Lactaldehyde; Ethanol; Methylglyoxal; (R)-Lactaldehyde; (R)-2-Hydroxybutane-1,2,4-tricarboxylate; (R)-2-Ethylmalate; alpha-Isopropylmalate; Acetylenedicarboxylate; (R)-S-Lactoylglutathione; 2-Hydroxyethylenedicarboxylate; 2-(alpha-Hydroxyethyl)thiamine diphosphate; Acetyl adenylate; 2-Propylmalate; Enzyme N6-(lipoyl)lysine; Enzyme N6-(dihydrolipoyl)lysine; [Dihydrolipoyllysine-residue acetyltransferase] S-acetyldihydrolipoyllysine

[Modules complete in this genome]
* CAM (Crassulacean acid metabolism), dark (M00168)
* Pyruvate oxidation, pyruvate => acetyl-CoA (M00307)

[Related pathways]
* Glycolysis / Gluconeogenesis; Citrate cycle (TCA cycle); Fatty acid biosynthesis; Alanine, aspartate and glutamate metabolism; Glycine, serine and threonine metabolism; Valine, leucine and isoleucine biosynthesis; Lysine biosynthesis; Glyoxylate and dicarboxylate metabolism; Propanoate metabolism; Butanoate metabolism; Nicotinate and nicotinamide metabolism; Biosynthesis of enediyne antibiotics
